Fructose and mannose metabolism in Paracoccus yeei ATCC BAA 599
Subsystem of AGORA2 Paracoccus yeei ATCC BAA 599, a genome-scale metabolic model of Paracoccus yeei ATCC BAA 599, version 2.01. It holds 10 reactions and 14 genes.
Reactions are grouped by the subsystem they have in other AGORA2 strains.

1. D-Fructose 1-Phosphate D-Glyceraldehyde-3-Phosphate-Lyase, EC 4.1.2.13
   D-Fructose 1-phosphate <=> Dihydroxyacetone phosphate + D-Glyceraldehyde  (cytoplasm)
   Genes: g.242186.CDS.1444 or g.242186.CDS.2166
   Rhea 30854; KEGG R02568; MetaNetX MNXR99460

2. Rhamnulose-1-phosphate aldolase, EC 4.1.2.19
   L-Rhamnulose 1-phosphate <=> Dihydroxyacetone phosphate + (S)-lactaldehyde  (cytoplasm)
   Genes: g.242186.CDS.1448 and g.242186.CDS.1448
   MetaNetX MNXR84117

3. Triokinase, EC 2.7.1.28
   ATP + D-Glyceraldehyde => ADP + Glyceraldehyde 3-phosphate + proton  (cytoplasm)
   Genes: g.242186.CDS.1064
   KEGG R01059; MetaNetX MNXR104940

4. Fucokinase, EC 2.7.1.52
   ATP + L-fucose => ADP + L-Fucose 1-phosphate + proton  (cytoplasm)
   Genes: g.242186.CDS.825
   MetaNetX MNXR99595

5. Mannose-1-Phosphate Guanylyltransferase (GDP), EC 2.7.7.22
   GDP + proton + D-Mannose 1-phosphate => GDP-alpha-D-mannose(2-) + hydrogenphosphate  (cytoplasm)
   Genes: g.242186.CDS.71 or g.242186.CDS.71
   Rhea 12908; KEGG R00883; MetaNetX MNXR101376

6. D-mannitol dehydrogenase, EC 1.1.1.67, 1.1.1.11
   D-Mannitol + Nicotinamide adenine dinucleotide <=> D-Fructose + proton + Nicotinamide adenine dinucleotide - reduced  (cytoplasm)
   Genes: g.242186.CDS.1004
   MetaNetX MNXR79224

7. Hexokinase (D-Fructose:ATP), EC 2.7.1.1, 2.7.1.4
   ATP + D-Fructose => ADP + D-Fructose 6-phosphate + proton  (cytoplasm)
   Genes: g.242186.CDS.905 or g.242186.CDS.774 or g.242186.CDS.2359
   KEGG R00867; MetaNetX MNXR100614

8. xylose isomerase, EC 5.3.1.5
   D-glucose <=> D-Fructose  (cytoplasm)
   Genes: g.242186.CDS.3323
   MetaNetX MNXR93649

9. Phosphomannomutase, EC 5.4.2.8
   D-Mannose 1-phosphate <=> D-Mannose 6-phosphate  (cytoplasm)
   Genes: g.242186.CDS.2403 or g.242186.CDS.1179
   Rhea 11143; KEGG R01818; MetaNetX MNXR101729

10. L-rhamnose isomerase, EC 5.3.1.14
   L-Rhamnose <=> L-Rhamnulose  (cytoplasm)
   Genes: g.242186.CDS.1575 or g.242186.CDS.1575
   MetaNetX MNXR4630